Organism: Actinidia chinensis
Source: MapMan bin assignment (PLAZA 5.0)

Genes assigned to this bin (1):
- Actinidia00472

MapMan bin: RNA biosynthesis > RNA polymerase I-dependent transcription > CCG-interacting transcriptional regulator (CBP)
Identifier: 15.2.4
Parent bin: RNA biosynthesis > RNA polymerase I-dependent transcription
